EMBL GEMs Thiothrix eikelboomii ATCC 49788: Alternate Carbon Metabolism
Organism: Thiothrix eikelboomii ATCC 49788
84 reactions and 73 genes.
The model file names no subsystems; reactions are grouped by the subsystem or pathway that their identifiers have in BiGG, VMH, KEGG or MetaCyc, so a group may be only a fragment of its pathway.

1. 2hh24dd hydratase
   H2O + 2-Hydroxyhepta-2-4-dienedioate -> 2,4-Dihydroxyhept-2-enedioate  (cytosol)
   Genes: WP_078924229.1

2. 2,4-dihydroxyhept-2-ene-1,7-dioic acid aldolase, EC 4.1.2.52
   2,4-Dihydroxyhept-2-enedioate -> Pyruvate + Succinic semialdehyde  (cytosol)
   Genes: WP_078924228.1

3. 2-dehydro-3-deoxy-6-phosphogalactonate aldolase, EC 4.1.2.55
   2-Dehydro-3-deoxy-D-galactonate 6-phosphate <-> Glyceraldehyde 3-phosphate + Pyruvate  (cytosol)
   Genes: WP_078922022.1

4. Methylisocitrate lyase, EC 4.1.3.30
   Methylisocitrate <-> Pyruvate + Succinate  (cytosol)
   Genes: WP_078923790.1

5. 3-oxoacid CoA-transferase (Succinyl-CoA: 3-methylbutanoate)
   Succinyl-CoA + 3-Methylbutanoic acid <-> Succinate + Isovaleryl-CoA  (cytosol)

6. 4-methyl-2-oxopentaoate dehydrogenase (ferredoxin)
   4-Methyl-2-oxopentanoate + CoA + Ferredoxin (oxidized form 4:2) <-> CO2 + H+ + Isovaleryl-CoA + Ferredoxin (reduced form 4:2)  (cytosol)

7. Butyraldehyde:ferredoxin oxidoreductase
   Butanal + H2O + Ferredoxin (oxidized form 4:2) <-> Butyrate (n-C4:0) + 3 H+ + Ferredoxin (reduced form 4:2)  (cytosol)

8. 5-dehydro-D-gluconate reductase, EC 1.1.1.69
   5-Dehydro-D-gluconate + H+ + NADPH <-> D-Gluconate + NADP+  (cytosol)
   Genes: WP_078923328.1

9. Arabinose-5-phosphate isomerase, EC 5.3.1.13
   D-Ribulose 5-phosphate <-> D-Arabinose 5-phosphate  (cytosol)
   Genes: WP_078921259.1 or WP_078923693.1

10. N-acetylmuramate 6-phosphate hydrolase, EC 4.2.1.126
   N-acetylmuramate 6-phosphate + H2O -> N-Acetyl-D-glucosamine 6-phosphate + D-Lactate  (cytosol)

11. Adenosine hydrolase, EC 3.2.2.8
   Adenosine + H2O -> Adenine + D-Ribose  (cytosol)
   Genes: WP_078923610.1

12. Ribokinase, EC 2.7.1.15
   ATP + D-Ribose -> ADP + H+ + Alpha-D-Ribose 5-phosphate  (cytosol)
   Genes: WP_078923611.1

13. Phosphopentomutase, EC 5.4.2, 5.4.2.2, 5.4.2.7
   Alpha-D-Ribose 1-phosphate <-> Alpha-D-Ribose 5-phosphate  (cytosol)
   Genes: WP_078922336.1

14. Alcohol dehydrogenase (glycerol), EC 1.1.1.72
   D-Glyceraldehyde + H+ + NADH <-> Glycerol + NAD+  (cytosol)
   Genes: WP_078923681.1

15. Glycerol kinase, EC 2.7.1.30
   ATP + Glycerol -> ADP + Glycerol 3-phosphate + H+  (cytosol)
   Genes: WP_078922149.1

16. Glycerol-3-phosphate dehydrogenase (NADP), EC 1.1.1.94
   Glycerol 3-phosphate + NADP+ <-> Dihydroxyacetone phosphate + H+ + NADPH  (cytosol)
   Genes: WP_078921083.1

17. Aldehyde dehydrogenase (phenylacetaldehyde, NAD), EC 1.2.1.5
   H2O + NAD+ + Phenylacetaldehyde <-> 2 H+ + NADH + Phenylacetic acid  (cytosol)
   Genes: WP_078923588.1 or WP_078923956.1

18. Phenylacetate-CoA ligase, EC 6.2.1.30
   ATP + CoA + Phenylacetic acid -> AMP + Phenylacetyl-CoA + Diphosphate  (cytosol)
   Genes: WP_078920822.1 or WP_078923608.1

19. Ring 1,2-phenylacetyl-CoA epoxidase (NADPH)
   H+ + NADPH + O2 + Phenylacetyl-CoA -> H2O + NADP+ + Ring 1,2-epoxyphenylacetyl-CoA  (cytosol)

20. Ring 1,2-epoxyphenylacetyl-CoA isomerase (oxepin-CoA forming)
   Ring 1,2-epoxyphenylacetyl-CoA <-> 2-oxepin-2(3H)-ylideneacetyl-CoA  (cytosol)
   Genes: WP_078923636.1

21. Oxepin-CoA hydrolase/ 3-oxo-5,6-dehydrosuberyl-CoA semialdehyde dehydrogenase (NADP+)
   2-oxepin-2(3H)-ylideneacetyl-CoA + 2 H2O + NADP+ -> 3-oxo-5,6-dehydrosuberyl-CoA + 2 H+ + NADPH  (cytosol)
   Genes: WP_078923599.1

22. 3-oxo-5,6-dehydrosuberyl-CoA thiolase, EC 2.3.1.223
   3-oxo-5,6-dehydrosuberyl-CoA + CoA -> 2,3-dehydroadipyl-CoA + Acetyl-CoA  (cytosol)
   Genes: WP_078921190.1 and WP_078923636.1

23. 2,3-dehydroadipyl-CoA hydratase, EC 4.2.1.17
   2,3-dehydroadipyl-CoA + H2O <-> (3S)-3-Hydroxyadipyl-CoA  (cytosol)
   Genes: WP_078921044.1

24. 3-hydroxyadipyl-CoA dehydrogenase (NAD+), EC 1.1.1.35
   (3S)-3-Hydroxyadipyl-CoA + NAD+ <-> H+ + NADH + 3-Oxoadipyl-CoA  (cytosol)

25. Aldehyde dehydrogenase (propanal, NADP)
   H2O + NADP+ + Propanal -> 2 H+ + NADPH + Propionate (n-C3:0)  (cytosol)
   Genes: WP_078923731.1

26. Acetate-CoA ligase (ADP-forming), EC 6.2.1.13
   ATP + CoA + Propionate (n-C3:0) -> ADP + Phosphate + Propanoyl-CoA  (cytosol)
   Genes: WP_078922395.1

27. 2-methylcitrate synthase, EC 2.3.3.5
   H2O + Oxaloacetate + Propanoyl-CoA -> 2-Methylcitrate + CoA + H+  (cytosol)
   Genes: WP_078923743.1

28. 2-methylcitrate dehydratase, EC 4.2.1.79
   2-Methylcitrate -> Cis-2-Methylaconitate + H2O  (cytosol)

29. 2-methylisocitrate dehydratase, EC 4.2.1.99
   Cis-2-Methylaconitate + H2O <-> Methylisocitrate  (cytosol)
   Genes: WP_078922197.1 or WP_078923742.1

30. Aldehyde dehydrogenase (butanal, NAD)
   Butanal + H2O + NAD+ -> Butyrate (n-C4:0) + 2 H+ + NADH  (cytosol)
   Genes: WP_078923956.1

31. L-fucose isomerase, EC 5.3.1.3
   D Arabinose <-> D-Ribulose  (cytosol)
   Genes: WP_078923551.1

32. 3,5-cyclic-nucleotide phosphodiesterase
   H2O + Cyclic diguanosine monophosphate -> H+ + 5-Phosphoguanylyl(3->5)guanosine  (cytosol)
   Genes: WP_078920964.1 or WP_078921391.1 or WP_078921576.1 or WP_078922248.1 or WP_078923569.1

33. Cytidine hydrolase, EC 3.2.2.8
   Cytidine + H2O -> Cytosine + D-Ribose  (cytosol)
   Genes: WP_078923610.1

34. Glycerol-2-phosphate phosphatase, EC 3.1.3.19
   Glycerol 2-phosphate + H2O -> Glycerol + Phosphate  (cytosol)
   Genes: WP_078922343.1

35. Galactonate dehydratase, EC 4.2.1.6
   D-Galactonate -> 2-Dehydro-3-deoxy-D-galactonate + H2O  (cytosol)
   Genes: WP_078922022.1 or WP_078924043.1

36. 2-dehydro-3-deoxygalactonokinase, EC 2.7.1.58
   2-Dehydro-3-deoxy-D-galactonate + ATP -> 2-Dehydro-3-deoxy-D-galactonate 6-phosphate + ADP + H+  (cytosol)
   Genes: WP_078922023.1

37. Aldose-1-epimerase, EC 5.1.3.3
   Beta D-Galactose -> D-Galactose  (periplasm)
   Genes: WP_078920857.1 or WP_078921305.1

38. A-galactosidase (melibiose), EC 3.2.1.22
   H2O + Melibiose -> D-Galactose + D-Glucose  (cytosol)
   Genes: WP_078922018.1

39. Galactokinase, EC 2.7.1.6
   ATP + D-Galactose <-> ADP + Alpha-D-Galactose 1-phosphate + H+  (cytosol)

40. UDPglucose--hexose-1-phosphate uridylyltransferase, EC 2.7.7.12
   Alpha-D-Galactose 1-phosphate + UDPglucose <-> D-Glucose 1-phosphate + UDPgalactose  (cytosol)

41. Phosphoglucomutase, EC 5.4.2.5
   D-Glucose 1-phosphate <-> D-Glucose 6-phosphate  (cytosol)
   Genes: WP_078921792.1 or WP_078922072.1

42. UDPglucose 4-epimerase, EC 5.1.3.2
   UDPglucose <-> UDPgalactose  (cytosol)
   Genes: WP_078921605.1 or WP_078923481.1 or WP_078923534.1

43. Xylose isomerase, EC 5.3.1.5
   D-Glucose <-> D-Fructose  (cytosol)
   Genes: WP_078923981.1

44. Hexokinase (D-fructose:ATP), EC 2.7.1.4
   ATP + D-Fructose -> ADP + D-Fructose 6-phosphate + H+  (cytosol)
   Genes: WP_078921822.1

45. Mannose-6-phosphate isomerase, EC 5.3.1.8
   D-Mannose 6-phosphate <-> D-Fructose 6-phosphate  (cytosol)
   Genes: WP_078922961.1

46. Hydroxypyruvate reductase (NADH), EC 1.1.1.81
   H+ + Hydroxypyruvate + NADH -> (R)-Glycerate + NAD+  (cytosol)
   Genes: WP_078921816.1

47. Tartronate semialdehyde reductase, EC 1.1.1.60
   2-Hydroxy-3-oxopropanoate + H+ + NADH <-> (R)-Glycerate + NAD+  (cytosol)
   Genes: WP_078921635.1

48. Ketoinositol reductase
   Myo-Inositol + NADP+ <-> H+ + NADPH + 2-Inosose  (cytosol)
   Genes: WP_078921382.1 or WP_078922800.1

49. B-galactosidase, EC 3.2.1.23
   H2O + Lactose -> D-Galactose + D-Glucose  (cytosol)
   Genes: WP_078922135.1

50. Lactaldehyde dehydrogenase, EC 1.2.1.22
   H2O + L-Lactaldehyde + NAD+ -> 2 H+ + L-Lactate + NADH  (cytosol)
   Genes: WP_078923681.1 or WP_078923956.1 or WP_078924044.1

51. Lacaldehyde reductase (S-propane-1,2-diol forming), EC 1.1.1.77
   H+ + L-Lactaldehyde + NADH <-> (S)-Propane-1,2-diol + NAD+  (cytosol)

52. Methylmalonyl-CoA mutase
   Succinyl-CoA -> (S)-Methylmalonyl-CoA  (cytosol)
   Genes: WP_078922040.1

53. Methylmalonyl-CoA epimerase, EC 5.1.99.1
   (R)-Methylmalonyl-CoA <-> (S)-Methylmalonyl-CoA  (cytosol)
   Genes: WP_078921934.1

54. Methylmalonyl-CoA mutase, EC 5.4.99.2
   Succinyl-CoA -> (R)-Methylmalonyl-CoA  (cytosol)
   Genes: WP_078922040.1

55. Maltose trehalose isomerase, EC 5.4.99.16
   Trehalose <-> Maltose  (cytosol)
   Genes: WP_078921153.1

56. Amylomaltase (maltotriose), EC 2.4.1.25
   Maltose + Maltotriose -> D-Glucose + Maltotetraose  (cytosol)
   Genes: WP_078922036.1

57. Amylomaltase (maltotetraose), EC 2.4.1.25
   Maltose + Maltotetraose -> D-Glucose + Maltopentaose  (cytosol)
   Genes: WP_078922036.1

58. Amylomaltase (maltopentaose), EC 2.4.1.25
   Maltose + Maltopentaose -> D-Glucose + Maltohexaose  (cytosol)
   Genes: WP_078922036.1

59. Amylomaltase (maltohexaose), EC 2.4.1.25
   Maltose + Maltohexaose -> D-Glucose + Maltoheptaose  (cytosol)
   Genes: WP_078922036.1

60. Maltodextrin glucosidase (maltoheptaose), EC 3.2.1.20
   H2O + Maltoheptaose -> D-Glucose + Maltohexaose  (cytosol)
   Genes: WP_078924122.1

61. Maltodextrin glucosidase (maltohexaose), EC 3.2.1.20
   H2O + Maltohexaose -> D-Glucose + Maltopentaose  (cytosol)
   Genes: WP_078924122.1

62. Maltodextrin glucosidase (maltopentaose), EC 3.2.1.74
   H2O + Maltopentaose -> D-Glucose + Maltotetraose  (cytosol)
   Genes: WP_078924122.1

63. Maltodextrin glucosidase (maltotetraose)
   H2O + Maltotetraose -> D-Glucose + Maltotriose  (cytosol)
   Genes: WP_078924122.1

64. Maltodextrin glucosidase (maltotriose), EC 3.2.1.20
   H2O + Maltotriose -> D-Glucose + Maltose  (cytosol)
   Genes: WP_078924122.1

65. 2-oxopent-4-enoate hydratase, EC 4.2.1.80
   H2O + 2-Oxopent-4-enoate -> 4-Hydroxy-2-oxopentanoate  (cytosol)
   Genes: WP_078921996.1 or WP_078924229.1

66. 4-hydroxy-2-oxopentanoate aldolase, EC 4.1.3.39
   4-Hydroxy-2-oxopentanoate -> Acetaldehyde + Pyruvate  (cytosol)
   Genes: WP_078921998.1

67. Aldehyde dehydrogenase (acetaldehyde, NAD), EC 1.2.1.5
   Acetaldehyde + H2O + NAD+ -> Acetate + 2 H+ + NADH  (cytosol)
   Genes: WP_078923284.1 or WP_078923588.1 or WP_078923731.1 or WP_078923956.1

68. Aldehyde dehydrogenase (acetaldehyde, NADP), EC 1.2.1.5
   Acetaldehyde + H2O + NADP+ -> Acetate + 2 H+ + NADPH  (cytosol)
   Genes: WP_078923731.1

69. Phosphoglycolate phosphatase, EC 3.1.3.18
   2-Phosphoglycolate + H2O -> Glycolate + Phosphate  (cytosol)
   Genes: WP_078922749.1 or WP_078922839.1 or WP_078923439.1

70. Glycolate oxidase
   Glycolate + Ubiquinone-8 -> Glyoxylate + Ubiquinol-8  (cytosol)
   Genes: (WP_078923660.1 and WP_078923661.1) or (WP_078923659.1 and WP_078923660.1 and WP_078923661.1)

71. Glycolate oxidase
   Glycolate + Menaquinone 8 -> Glyoxylate + Menaquinol 8  (cytosol)
   Genes: WP_078920559.1 or (WP_078923660.1 and WP_078923661.1) or (WP_078923659.1 and WP_078923660.1 and WP_078923661.1)

72. Glycolate oxidase
   2-Demethylmenaquinone 8 + Glycolate -> 2-Demethylmenaquinol 8 + Glyoxylate  (cytosol)
   Genes: (WP_078923660.1 and WP_078923661.1) or (WP_078923659.1 and WP_078923660.1 and WP_078923661.1)

73. Phosphomannomutase, EC 5.4.2.8
   D-Mannose 1-phosphate <-> D-Mannose 6-phosphate  (cytosol)
   Genes: WP_078923509.1

74. Sucrose hydrolyzing enzyme, EC 3.2.1.48
   H2O + Sucrose -> D-Fructose + D-Glucose  (cytosol)
   Genes: WP_078924122.1

75. Alpha,alpha-trehalase (periplasm), EC 3.2.1.28
   H2O + Trehalose -> 2 D-Glucose  (periplasm)

76. Uridine hydrolase, EC 3.2.2.3
   H2O + Uridine -> D-Ribose + Uracil  (cytosol)
   Genes: WP_078923610.1

77. Xylose isomerase, EC 5.3.1.5
   D-Xylose <-> D-Xylulose  (cytosol)
   Genes: WP_078923981.1

78. Xylulokinase, EC 2.7.1.17
   ATP + D-Xylulose -> ADP + H+ + D-Xylulose 5-phosphate  (cytosol)
   Genes: WP_078923982.1

79. Formyl-CoA Transferase, EC 2.8.3.16
   Formyl-CoA + Oxalate <-> Formate + Oxalyl-CoA  (cytosol)
   Genes: WP_078921175.1 or WP_078924365.1

80. Oxalyl-CoA decarboxylase, EC 4.1.1.8
   H+ + Oxalyl-CoA -> CO2 + Formyl-CoA  (cytosol)

81. Gamma-glutamyl-gamma aminobutyric acid dehydrogenase, EC 1.2.1.-
   Gamma-glutamyl-gamma-butyraldehyde + H2O + NADP+ <-> Gamma-glutamyl-gamma aminobutyric acid + 2 H+ + NADPH  (cytosol)
   Genes: WP_078923284.1 or WP_078923588.1

82. Gamma-glutamyl-gamma-aminobutyric acid hydrolase, EC 3.5.1.94
   Gamma-glutamyl-gamma aminobutyric acid + H2O -> 4-Aminobutanoate + L-Glutamate  (cytosol)

83. Gamma glutamyl putrescine synthase, EC 6.3.1.11
   ATP + L-Glutamate + Putrescine -> ADP + Gamma-glutamyl-putrescine + H+ + Phosphate  (cytosol)
   Genes: WP_078920807.1

84. Gamma glutamyl putrescine oxidase
   Gamma-glutamyl-putrescine + H2O + O2 -> Gamma-glutamyl-gamma-butyraldehyde + Hydrogen peroxide + Ammonium  (cytosol)
   Genes: WP_078920580.1